Transport in Arthrospira platensis NIES 39
Subsystem of EMBL GEMs Arthrospira platensis NIES 39, a genome-scale metabolic model of Arthrospira platensis NIES 39. It holds 49 reactions and 48 genes.
The model file names no subsystems; reactions are grouped by the subsystem or pathway that their identifiers have in BiGG, VMH, KEGG or MetaCyc, so a group may be only a fragment of its pathway.

1. 3  AMP transport inout via proton symport (3AMPt6)
   3'-AMP [extracellular space] + H+ [extracellular space] <=> H+ [cytosol] + 3'-AMP [cytosol]

2. 3  CMP transport in via proton symport (3CMPt6)
   3'-cmp [extracellular space] + H+ [extracellular space] <=> H+ [cytosol] + 3'-cmp [cytosol]

3. Guanosine 3  phsophate transport inout via proton symport (3GMPt6)
   3'-GMP [extracellular space] + H+ [extracellular space] <=> H+ [cytosol] + 3'-GMP [cytosol]

4. 3  UMP transport in via proton symport (3UMPt6)
   3'-UMP [extracellular space] + H+ [extracellular space] <=> H+ [cytosol] + 3'-UMP [cytosol]

5. 4-hydroxy-L-threonine transport (4HTHRtex)
   4-Hydroxy-L-threonine [extracellular space] <=> 4-Hydroxy-L-threonine [periplasm]

6. Adenosine transport in via proton symport (ADNt2)
   Adenosine [extracellular space] + H+ [extracellular space] => Adenosine [cytosol] + H+ [cytosol]
   Genes: WP_014276254.1

7. L aspartate reversible transport via proton symport (ASPt2r)
   L-Aspartate [extracellular space] + H+ [extracellular space] <=> L-Aspartate [cytosol] + H+ [cytosol]
   Genes: WP_014275607.1

8. Calcium efflux  via ABC system (CA2abc1), EC 3.6.3, 3.6.3.8
   ATP [cytosol] + Calcium [cytosol] + H2O [cytosol] => ADP [cytosol] + H+ [cytosol] + Phosphate [cytosol] + Calcium [extracellular space]
   Genes: WP_006620054.1

9. Cadmium transport out via ABC system (CD2abc1), EC 3.6.3.46
   ATP [cytosol] + Cadmium [cytosol] + H2O [cytosol] => ADP [cytosol] + H+ [cytosol] + Phosphate [cytosol] + Cadmium [extracellular space]
   Genes: WP_014275883.1

10. Cadminum transport out via antiport (CD2t4)
   Cadmium [cytosol] + H+ [extracellular space] + Potassium [extracellular space] => H+ [cytosol] + Potassium [cytosol] + Cadmium [extracellular space]
   Genes: WP_014275179.1

11. COAt
   Coenzyme A [extracellular space] <=> Coenzyme A [cytosol]

12. Copper export via ATPase (Cut1), EC 3.6.3.4
   ATP [cytosol] + Cu2+ [cytosol] + H2O [cytosol] => ADP [cytosol] + H+ [cytosol] + Phosphate [cytosol] + Cu2+ [extracellular space]
   Genes: WP_014275883.1

13. Cytidine transport in via proton symport (CYTDt2)
   Cytidine [extracellular space] + H+ [extracellular space] => Cytidine [cytosol] + H+ [cytosol]
   Genes: WP_014276254.1

14. D-alanine transport via proton symport (DALAt2r)
   D-Alanine [extracellular space] + H+ [extracellular space] <=> D-Alanine [cytosol] + H+ [cytosol]
   Genes: WP_006617980.1

15. Dodecanoate transport via proton symport (DDCAt2pp)
   Dodecanoate (n-C12:0) [periplasm] + H+ [periplasm] => Dodecanoate (n-C12:0) [cytosol] + H+ [cytosol]

16. D-serine transport via proton symport (DSERt2)
   H+ [extracellular space] + D-Serine [extracellular space] <=> H+ [cytosol] + D-Serine [cytosol]
   Genes: WP_006617980.1

17. Iron (II) transport via ABC system (FE2abc)
   ATP [cytosol] + H2O [cytosol] + Fe2+ [extracellular space] => ADP [cytosol] + Fe2+ [cytosol] + H+ [cytosol] + Phosphate [cytosol]
   Genes: WP_006618022.1 or WP_006619564.1

18. Galactitol transport via PEP:Pyr PTS (GALTpts)
   Phosphoenolpyruvate [cytosol] + Galactitol [extracellular space] => Galactitol 1-phosphate [cytosol] + Pyruvate [cytosol]

19. D-glucose transport via ABC system (GLCabc), EC 3.6.3.17
   ATP [cytosol] + H2O [cytosol] + D-Glucose [extracellular space] => ADP [cytosol] + D-Glucose [cytosol] + H+ [cytosol] + Phosphate [cytosol]
   Genes: WP_006617257.1 and WP_006619463.1 and WP_006619464.1

20. L glutamate transport via proton symport  reversible (GLUt2r)
   L-Glutamate [extracellular space] + H+ [extracellular space] <=> L-Glutamate [cytosol] + H+ [cytosol]
   Genes: WP_014275607.1

21. Glycine betaine transport via proton symport, reversible (GLYBt2r)
   Glycine betaine [extracellular space] + H+ [extracellular space] <=> Glycine betaine [cytosol] + H+ [cytosol]

22. Sn-Glycerol 3-phosphate transport via ABC system (GLYC3Pabc), EC 3.6.3.20
   ATP [cytosol] + H2O [cytosol] + Glycerol 3-phosphate [extracellular space] => ADP [cytosol] + Glycerol 3-phosphate [cytosol] + H+ [cytosol] + Phosphate [cytosol]
   Genes: WP_006616285.1 and WP_006617347.1 and WP_014274916.1

23. Hexadecanoate transport via proton symport (HDCAt2pp)
   H+ [periplasm] + Hexadecanoate (n-C16:0) [periplasm] => H+ [cytosol] + Hexadecanoate (n-C16:0) [cytosol]
   Genes: WP_014276892.1

24. Ydroxyphenylacetate transport in via proton symporter (HPACt2r)
   H+ [extracellular space] + 4-Hydroxyphenylacetate [extracellular space] <=> H+ [cytosol] + 4-Hydroxyphenylacetate [cytosol]

25. Potassium transport via uniport (facilitated diffusion) (Kt1)
   Potassium [extracellular space] => Potassium [cytosol]
   Genes: WP_006618851.1

26. Maltose transport via ABC system (MALTabc), EC 3.6.3.19
   ATP [cytosol] + H2O [cytosol] + Maltose [extracellular space] => ADP [cytosol] + H+ [cytosol] + Maltose [cytosol] + Phosphate [cytosol]
   Genes: WP_006617257.1 and WP_006619463.1 and WP_006619464.1

27. MALTHPabc
   ATP [cytosol] + H2O [cytosol] + Maltoheptaose [extracellular space] => ADP [cytosol] + H+ [cytosol] + Maltoheptaose [cytosol] + Phosphate [cytosol]
   Genes: WP_006617257.1 and WP_006619463.1 and WP_006619464.1

28. Magnesium transport in/out via permease (no H+) (MGt5)
   Magnesium [extracellular space] => Magnesium [cytosol]
   Genes: WP_014274206.1 or WP_014276680.1

29. Active co2 transporter facilitator (periplasm) (NDH1_4pp)
   3 H+ [cytosol] + H2O [cytosol] + Nicotinamide adenine dinucleotide phosphate - reduced [cytosol] + CO2 [periplasm] + Plastoquinone [periplasm] => Bicarbonate [cytosol] + Nicotinamide adenine dinucleotide phosphate [cytosol] + 3 H+ [periplasm] + Plastoquinol [periplasm]
   Genes: WP_006615757.1 and WP_006616828.1 and WP_006616829.1 and WP_006616830.1 and WP_006617584.1 and WP_006617606.1 and WP_006617607.1 and WP_006617608.1 and WP_006617609.1 and WP_006618174.1 and WP_006618781.1 and WP_006619170.1 and WP_006619172.1 and WP_006619173.1 and WP_006619520.1 and WP_006619690.1 and WP_014274285.1

30. Ammonia ireversible transport (periplasm) (NH4tpp_1)
   H+ [periplasm] + Ammonium [periplasm] => H+ [cytosol] + Ammonium [cytosol]
   Genes: WP_006618262.1 or WP_014276295.1

31. Nitrate transport in via nitrite antiport (NO3t7)
   Nitrite [cytosol] + Nitrate [extracellular space] => Nitrate [cytosol] + Nitrite [extracellular space]
   Genes: WP_014274818.1

32. O-antigen unit (O5) translocase (OAO5t3pp)
   H+ [periplasm] + Undecaprenyl diphosphate galactose-rhamnose-mannose-abequose-acetyl [cytosol] => H+ [cytosol] + Undecaprenyl diphosphate galactose-rhamnose-mannose-abequose-acetyl [periplasm]

33. O-antigen unit (O5) translocase (OAO5t3ex)
   Undecaprenyl diphosphate galactose-rhamnose-mannose-abequose-acetyl [periplasm] => Undecaprenyl diphosphate galactose-rhamnose-mannose-abequose-acetyl [extracellular space]

34. Octadecanoate transport via proton symport (OCDCAt2pp)
   H+ [periplasm] + Octadecanoate (n-C18:0) [periplasm] => H+ [cytosol] + Octadecanoate (n-C18:0) [cytosol]

35. Octadecenoate transport via proton symport (OCDCEAt2pp)
   H+ [periplasm] + Octadecenoate (n-C18:1) [periplasm] => H+ [cytosol] + Octadecenoate (n-C18:1) [cytosol]

36. Phosphate transport via ABC system (PIabc), EC 3.6.3.27
   ATP [cytosol] + H2O [cytosol] + Phosphate [extracellular space] => ADP [cytosol] + H+ [cytosol] + 2 Phosphate [cytosol]
   Genes: WP_006617871.1

37. Putrescine transport via ABC system (PTRCabc), EC 3.6.3.31
   ATP [cytosol] + H2O [cytosol] + Putrescine [extracellular space] => ADP [cytosol] + H+ [cytosol] + Phosphate [cytosol] + Putrescine [cytosol]
   Genes: WP_006619342.1 and WP_006619343.1 and WP_006619345.1 and WP_014275854.1

38. D-ribose transport via ABC system (RIBabc), EC 3.6.3.17
   ATP [cytosol] + H2O [cytosol] + D-Ribose [extracellular space] => ADP [cytosol] + H+ [cytosol] + Phosphate [cytosol] + D-Ribose [cytosol]
   Genes: WP_006617257.1 and WP_006619463.1 and WP_006619464.1

39. Sulfate transport in via proton symport (SO4t2)
   H+ [extracellular space] + Sulfate [extracellular space] => H+ [cytosol] + Sulfate [cytosol]
   Genes: WP_006619619.1

40. Sulfur diffusion (St)
   Sulfur [extracellular space] <=> Sulfur [cytosol]
   Genes: none (spontaneous)

41. Thymidine transport in via proton symport (THMDt2)
   H+ [extracellular space] + Thymidine [extracellular space] => H+ [cytosol] + Thymidine [cytosol]
   Genes: WP_014276254.1

42. Trehalose  transport via ABC system (TREabc)
   ATP [cytosol] + H2O [cytosol] + Trehalose [extracellular space] => ADP [cytosol] + H+ [cytosol] + Phosphate [cytosol] + Trehalose [cytosol]
   Genes: WP_006617257.1 and WP_006619463.1 and WP_006619464.1

43. Tetradecanoate transport via proton symport (TTDCAt2pp)
   H+ [periplasm] + Tetradecanoate (n-C14:0) [periplasm] => H+ [cytosol] + Tetradecanoate (n-C14:0) [cytosol]

44. D-xylose transport via ABC system (XYLabc)
   ATP [cytosol] + H2O [cytosol] + D-Xylose [extracellular space] => ADP [cytosol] + H+ [cytosol] + Phosphate [cytosol] + D-Xylose [cytosol]
   Genes: WP_006617257.1 and WP_006619463.1 and WP_006619464.1

45. D-xylose transport in via proton symport (XYLt2)
   H+ [extracellular space] + D-Xylose [extracellular space] => H+ [cytosol] + D-Xylose [cytosol]
   Genes: WP_006617925.1

46. Citrate transport in via Zn complex (CITt15)
   Citrate [extracellular space] + H+ [extracellular space] + Zinc [extracellular space] => Citrate [cytosol] + H+ [cytosol] + Zinc [cytosol]

47. Zinc transport out via antiport (ZN2t4)
   Zinc [cytosol] + H+ [extracellular space] + Potassium [extracellular space] => H+ [cytosol] + Potassium [cytosol] + Zinc [extracellular space]
   Genes: WP_014275179.1

48. Cobalt transport via ABC system (COabc)
   ATP [cytosol] + H2O [cytosol] + Co2+ [extracellular space] => ADP [cytosol] + Co2+ [cytosol] + H+ [cytosol] + Phosphate [cytosol]
   Genes: WP_006618889.1 and WP_006618890.1 and WP_014276805.1

49. Cobalt (Co+2) transport via diffusion (extracellular to cytoplasm) (COBALTt5)
   Co2+ [cytosol] <=> Co2+ [extracellular space]
   Genes: WP_014274206.1